Proline degradation in Baekduia soli BR7-21

Genome GCF_007970665.1 (Actinomycetota); 2 of 2 orthologous groups present.

- AdhE, Succinate-semialdehyde dehydrogenase (COG1012; EC 1.2.1.16): FSW04_RS01375 (WP_146915475.1, 482 aa), FSW04_RS01400 (WP_146915485.1, 472 aa), FSW04_RS01700 (WP_146915596.1, 484 aa), FSW04_RS02395 (WP_146915854.1, 510 aa), FSW04_RS02940 (WP_146916081.1, 495 aa), FSW04_RS03195 (WP_146916179.1, 548 aa), FSW04_RS05900 (WP_146917280.1, 516 aa), FSW04_RS07100 (WP_228430972.1, 494 aa), FSW04_RS07105 (WP_146917757.1, 286 aa), FSW04_RS08115 (WP_146918122.1, 875 aa), FSW04_RS11045 (WP_146923661.1, 453 aa), FSW04_RS12710 (WP_146919773.1, 456 aa), FSW04_RS13150 (WP_146919934.1, 495 aa), FSW04_RS17465 (WP_187368871.1, 521 aa), FSW04_RS19045 (WP_146921818.1, 500 aa), FSW04_RS20445 (WP_146922076.1, 486 aa), FSW04_RS20460 (WP_146922079.1, 470 aa), FSW04_RS20975 (WP_146922163.1, 486 aa), FSW04_RS24555 (WP_146923997.1, 469 aa), FSW04_RS26820 (WP_228430924.1, 149 aa), FSW04_RS27990 (WP_267128346.1, 285 aa)
- PutA, Proline dehydrogenase (COG0506; EC 1.5.5.2): FSW04_RS17460 (WP_146921550.1, 452 aa)
